Organism: Arabidopsis thaliana
Source: PlantRegMap
Method: promoter motif matches that lie in conserved elements or pass the FunTFBS conservation filter

Targets with a functional binding site (FunTFBS) (57):
ABCA11, ABO5, ACC1, ASHR2, AT1G03150, AT1G03760, AT1G13810, AT1G19990, AT1G75200, AT2G02570, AT2G19630, AT2G22100, AT2G22120, AT2G38820, AT2G43210, AT3G02190, AT3G02200, AT3G04820, AT3G04830, AT3G22980, AT3G25660, AT3G26490, AT3G49450, AT4G03620, AT4G03630,
AT4G11350, AT4G14620, AT4G14622, AT4G39140, AT5G17650, AT5G25550, AT5G30341, AT5G48560, AT5G67170, ATGRIP, FAC19, LFR, LPA66, LST8-1, MEF8, MENG, ORA59, PnsL2, RAE1, RGL1, ROPGEF6, SAR3, SEC, STR16, SYP43,
TED7, UBA1, UBC10, UBC9, UBQ7, UCP3, Y14

Targets with a motif in a conserved element (346):
AT5G38220 AT2G01021 AT2G42780 AT5G08690 AT2G41225 AT5G62930 NF-YC1 AT3G19780 ABCB12 BPS1 AT4G24880 AT3G12590 AT5G14990 SRO5 NHX5 HOL3 ADT2 AT3G12260 ATMG01380 HIP1 AT2G46192 AT1G22570 DRG1 NMNAT FLA18
AT3G46950 AT2G39260 AT5G42950 AT2G35290 BPS3 AT2G46600 AT1G29240 AT5G56940 AT4G39670 emb2737 AT4G31810 AT4G19900 AT1G56180 AT5G18540 CHX16 AT3G50230 AT2G02400 AT4G13030 HCF136 AT5G27920 AT5G53800 FH3 AT2G13547 AT3G14120 PDX1.1
AT5G25475 AT1G23280 AT1G05370 AT5G10650 NRPC1 AGD2 CIB22 MRH2 SCL28 AT1G57600 AT3G09410 QUA1 AT5G08670 AT4G02720 AT2G13422 AT2G37240 GT18 AT2G32130 MRPL11 AT5G41690 AT5G06590 AT2G01020 AT4G24860 LIP2 AT3G49370
UMAMIT42 AT4G17760 CGLD27 AT1G06840 AT2G39270 AT4G01270 AT5G18525 NUDT4 AT3G14340 AT3G14330 AT1G12960 BAM4 ILP1 AT5G27460 AT5G02740 AT4G25800 AT1G68872 AT1G77770 AT1G32810 AT5G41071 WRKY75 AT5G13950 AT1G28760 AT2G03380 AT2G41960
AT2G36030 AT4G16475 GSTF9 EXO70D3 AT1G31760 CIPK18 ABCB26 KRP6 TET12 AT1G06380 AT2G07707 MTM2 AT1G30320 AT4G02820 AT4G37440 AT3G29140 ESP1 AT3G45620 AT1G09740 DAZ3 AT4G21105 AT4G33690 AT1G63540 AT5G58575 TCTP
AT4G39270 AT3G10720 AFP2 AT1G08592 AT4G08310 AT3G01311 TT5 AT5G55505 OLEO1 BGLU27 AT5G62650 AT1G50730 AT3G41979 AT3G01810 AT1G62978 AT5G01470 CRK8 AT4G26055 EMB1789 AT3G62620 AT2G16245 AT1G24350 SK20 ACI1 AT3G24506
LCL1 AT1G18430 AT5G59460 AT2G33400 AT2G36630 AT4G35030 LARP6c TOM2B AT4G32250 GLY2 AT1G54680 AT2G05765 AT2G44735 GRP2B AT2G45720 RAD54 AT5G22794 AT4G21770 AT5G42140 HVA22K AT1G71000 AT4G11911 IMS1 CW14 AT2G43760
FEI1 AT2G44420 AT5G53850 AT3G19615 AT5G27470 AT2G30362 APX6 VHA-C3 OFP17 LPA1 AT1G62130 AT3G26360 AT5G11840 PAHX AT4G23840 AT5G65570 AT4G29790 AT4G02250 PK1B BPC5 TEJ DI21 AT3G01202 PIMT1 AT2G07706
AT5G21970 AT4G40000 DUT1 AT4G26095 HMGB2 AT1G77405 NTRC AT1G54670 AT4G19190 AT1G51410 AT3G03460 AT1G18680 AT3G49890 AT5G05965 AT3G27110 AT5G60590 AT1G19980 ORC3 AT1G66345 AT5G17660 AT5G56365 AT4G21926 AT1G26220 AT4G16695 PRMT3
NET3C AT5G19120 AT3G51057 AT2G44730 ccb206 PMSR4 ALDH2C4 MIR845a AT5G10946 GRF8 AT3G17670 AT1G31410 AT3G10210 emb1473 AT4G01400 BNS AT1G29030 AT1G73470 AT3G25210 PHT1;7 ACA1 AT4G08455 AT5G12100 AT3G48275 AT5G05210
CEL5 AT1G06720 AT1G77480 AT5G67200 EXO70H4 CRK3 DYT1 AT3G22290 AT5G18748 AT1G12030 HVA22H AT5G01070 ADR1-L2 AT1G68875 AT2G40450 AT3G18430 AT1G71900 RCD1 U3D AT5G64380 KEG AT1G73550 HK5 AT4G29000 ISI1
EMB2804 AT1G20380 AT4G23950 UMAMIT43-psi BHLH101 ICK5 AT1G65030 CASP4 AT2G33435 AT4G02725 AT2G31902 MPK17 XXT4 CLUB STT3B SCE1 Cpn60alpha2 APK2A GRP19 AT1G18440 RS31a AT1G27990 AT5G05200 AT3G49668 AT5G14850
PSL4 PRA7 GIF3 AT3G26730 GALS1 AT5G13340 atp8 AT1G01870 AT1G10040 DRB4 AT1G20430 AT5G16420 AT3G18815 LOL2 ADA2A AT5G44400 ADK AT1G20691 AT1G78990 AT1G25300 AT4G31430 AT5G58570 AT3G16650 AT2G40205 BPS2
AT4G38260 CPK15 AT3G04130 PP2CG1 AT2G12170 AT3G16510 AT5G27970 HSF1 BGAL14 AT3G06962 NFS1 AT1G55880 PRP39-2 AT2G37510 AT5G17040 AT5G58030 EMB1873 AT1G66820 AT2G36632 TIM17-2 AT2G34450

Regulon: NAC042 targets
Transcription factor gene: AT2G43000
Family: NAC
Product: NAC domain containing protein 42
